A KEGG organism pathway
Organism: Actinobacillus equuli subsp. equuli (Prokaryotes > Bacteria > other Gammaproteobacteria > Actinobacillus)
The steps and any description are KEGG's general ones. This genome's genes are matched to them by orthology.

[Reaction sequence 1]
1. Phosphoenolpyruvate + D-Erythrose 4-phosphate => 2-Dehydro-3-deoxy-D-arabino-heptonate 7-phosphate. Phosphoenolpyruvate + D-Erythrose 4-phosphate + H2O <=> 2-Dehydro-3-deoxy-D-arabino-heptonate 7-phosphate + Orthophosphate (R01826, EC 2.5.1.54). Catalysed by 3-deoxy-7-phosphoheptulonate synthase: ACEE_06245, ACEE_04035.
2. 2-Dehydro-3-deoxy-D-arabino-heptonate 7-phosphate => 3-Dehydroquinate. 2-Dehydro-3-deoxy-D-arabino-heptonate 7-phosphate <=> 3-Dehydroquinate + Orthophosphate (R03083, EC 4.2.3.4). Catalysed by 3-dehydroquinate synthase: ACEE_06325.
3. 3-Dehydroquinate <=> 3-Dehydroshikimate. 3-Dehydroquinate <=> 3-Dehydroshikimate + H2O (R03084, EC 4.2.1.10). Catalysed by 3-dehydroquinate dehydratase II: ACEE_08315.
4. 3-Dehydroshikimate <=> Shikimate. Shikimate + NADP+ <=> 3-Dehydroshikimate + NADPH + H+ (R02413, EC 1.1.1.25). Catalysed by shikimate dehydrogenase: ACEE_06370.
5. Shikimate => Shikimate 3-phosphate. ATP + Shikimate <=> ADP + Shikimate 3-phosphate (R02412, EC 2.7.1.71). Catalysed by shikimate kinase: aroK (ACEE_06320).
6. Shikimate 3-phosphate <=> 5-O-(1-Carboxyvinyl)-3-phosphoshikimate. Phosphoenolpyruvate + Shikimate 3-phosphate <=> Orthophosphate + 5-O-(1-Carboxyvinyl)-3-phosphoshikimate (R03460, EC 2.5.1.19). Catalysed by 3-phosphoshikimate 1-carboxyvinyltransferase: ACEE_03535.
7. 5-O-(1-Carboxyvinyl)-3-phosphoshikimate => Chorismate. 5-O-(1-Carboxyvinyl)-3-phosphoshikimate <=> Chorismate + Orthophosphate (R01714, EC 4.2.3.5). Catalysed by chorismate synthase: ACEE_03305.

[Reaction sequence 2]
1. Chorismate => Anthranilate. Chorismate + Ammonia <=> Anthranilate + Pyruvate + H2O (R00985, EC 4.1.3.27). Catalysed by anthranilate synthase component I: ACEE_00740; anthranilate synthase component II: ACEE_00735. Alternatively: Chorismate + L-Glutamine <=> Anthranilate + Pyruvate + L-Glutamate (R00986, EC 4.1.3.27). Catalysed by anthranilate synthase component I: ACEE_00740; anthranilate synthase component II: ACEE_00735.
2. Anthranilate <=> N-(5-Phospho-D-ribosyl)anthranilate. N-(5-Phospho-D-ribosyl)anthranilate + Diphosphate <=> Anthranilate + 5-Phospho-alpha-D-ribose 1-diphosphate (R01073, EC 2.4.2.18). Catalysed by anthranilate phosphoribosyltransferase: ACEE_00730.
3. N-(5-Phospho-D-ribosyl)anthranilate <=> 1-(2-Carboxyphenylamino)-1-deoxy-D-ribulose 5-phosphate (R03509, EC 5.3.1.24). Catalysed by indole-3-glycerol phosphate synthase / phosphoribosylanthranilate isomerase: ACEE_05245.
4. 1-(2-Carboxyphenylamino)-1-deoxy-D-ribulose 5-phosphate <=> Indoleglycerol phosphate. 1-(2-Carboxyphenylamino)-1-deoxy-D-ribulose 5-phosphate <=> Indoleglycerol phosphate + CO2 + H2O (R03508, EC 4.1.1.48). Catalysed by indole-3-glycerol phosphate synthase / phosphoribosylanthranilate isomerase: ACEE_05245.
5. Indoleglycerol phosphate <=> L-Tryptophan. L-Serine + Indoleglycerol phosphate <=> L-Tryptophan + D-Glyceraldehyde 3-phosphate + H2O (R02722, EC 4.2.1.20). Catalysed by tryptophan synthase alpha chain: ACEE_02755; tryptophan synthase beta chain: ACEE_02750.

[Reaction sequence 3]
1. Chorismate <=> Prephenate (R01715, EC 5.4.99.5). Catalysed by chorismate mutase / prephenate dehydratase: pheA (ACEE_00960); chorismate mutase / prephenate dehydrogenase: ACEE_06250.
2. Prephenate => Phenylpyruvate. Prephenate <=> Phenylpyruvate + H2O + CO2 (R01373, EC 4.2.1.51). Catalysed by chorismate mutase / prephenate dehydratase: pheA.
3. Phenylpyruvate <=> L-Phenylalanine. L-Phenylalanine + 2-Oxoglutarate <=> Phenylpyruvate + L-Glutamate (R00694, EC 2.6.1.1, 2.6.1.9). Catalysed by aspartate aminotransferase: ACEE_03720; histidinol-phosphate aminotransferase: ACEE_11415, ACEE_03530.

[Reaction sequence 4]
1. Chorismate <=> Prephenate. Reaction R01715 (pheA, ACEE_06250), as in step 1 of reaction sequence 3.
2. Prephenate <=> 3-(4-Hydroxyphenyl)pyruvate. Prephenate + NAD+ <=> 3-(4-Hydroxyphenyl)pyruvate + CO2 + NADH + H+ (R01728, EC 1.3.1.12). Catalysed by chorismate mutase / prephenate dehydrogenase: ACEE_06250.
3. 3-(4-Hydroxyphenyl)pyruvate <=> L-Tyrosine. L-Tyrosine + 2-Oxoglutarate <=> 3-(4-Hydroxyphenyl)pyruvate + L-Glutamate (R00734, EC 2.6.1.1, 2.6.1.9). Catalysed by aspartate aminotransferase: ACEE_03720; histidinol-phosphate aminotransferase: ACEE_11415, ACEE_03530.

[Further reactions]
* L-Arogenate => L-Phenylalanine. L-Arogenate <=> L-Phenylalanine + H2O + CO2 (R00691, EC 4.2.1.51). Catalysed by chorismate mutase / prephenate dehydratase: pheA.
* Indoleglycerol phosphate <=> Indole. Indoleglycerol phosphate <=> Indole + D-Glyceraldehyde 3-phosphate (R02340, EC 4.2.1.20). Catalysed by tryptophan synthase alpha chain: ACEE_02755; tryptophan synthase beta chain: ACEE_02750.
* Indole => L-Tryptophan. L-Serine + Indole <=> L-Tryptophan + H2O (R00674, EC 4.2.1.20). Catalysed by tryptophan synthase alpha chain: ACEE_02755; tryptophan synthase beta chain: ACEE_02750.

The pathway described above: Phenylalanine, tyrosine and tryptophan biosynthesis - Actinobacillus equuli subsp. equuli
KEGG pathway aeu00400
Class: Metabolism > Amino acid metabolism

[Modules complete in this genome]
* Shikimate pathway, phosphoenolpyruvate + erythrose-4P => chorismate (M00022)
* Tryptophan biosynthesis, chorismate => tryptophan (M00023)
